MapMan bin: Protein modification > phosphorylation > CK protein kinase superfamily > protein kinase (CKL)
Species: Sequoiadendron giganteum
Database: MapMan bin assignment (PLAZA 5.0)
Identifier: 18.4.4.1
Parent bin: Protein modification > phosphorylation > CK protein kinase superfamily

Genes assigned to this bin (4):
SEGI_06692 SEGI_28016 SEGI_25905 SEGI_31002
